A KEGG organism pathway
Organism: Flavisolibacter ginsenosidimutans (Prokaryotes > Bacteria > Bacteroidota > Flavisolibacter)
Projected from a reference pathway through KEGG orthologs, so not all of it need apply to this organism.

## Reaction sequence 1
1) UDP-glucose => UDP-glucuronate. UDP-glucose + H2O + 2 NAD+ <=> UDP-glucuronate + 2 NADH + 2 H+ (R00286, EC 1.1.1.22). Catalysed by UDPglucose 6-dehydrogenase: FSB75_06800.
2) UDP-glucuronate <=> UDP-D-galacturonate (R01385, EC 5.1.3.6). Catalysed by UDP-glucuronate 4-epimerase: FSB75_11375.

## Further reactions
  beta-D-Glucuronoside => D-Glucuronate. H2O + beta-D-Glucuronoside <=> D-Glucuronate + Alcohol (R01478, EC 3.2.1.31). Catalysed by beta-glucuronidase: FSB75_09840.
  L-Gulonate <=> L-Gulono-1,4-lactone. L-Gulono-1,4-lactone + H2O <=> L-Gulonate (R02933, EC 3.1.1.17). Catalysed by gluconolactonase: FSB75_09330.
  L-Ribulose 5-phosphate <=> D-Xylulose 5-phosphate (R05850, EC 5.1.3.4). Catalysed by L-ribulose-5-phosphate 4-epimerase: FSB75_02575.
  myo-Inositol => D-Glucuronate. myo-Inositol + Oxygen <=> D-Glucuronate + H2O (R01184, EC 1.13.99.1). Catalysed by inositol oxygenase: FSB75_06420.
  D-Glucuronolactone <=> D-Glucarate. D-Glucuronolactone + NAD+ + 2 H2O <=> D-Glucarate + NADH + H+ (R02957, EC 1.2.1.3). Catalysed by aldehyde dehydrogenase (NAD+): FSB75_15310.
  D-Glucarate <=> 5-Dehydro-4-deoxy-D-glucarate. D-Glucarate <=> 5-Dehydro-4-deoxy-D-glucarate + H2O (R02752, EC 4.2.1.40). Catalysed by glucarate dehydratase: FSB75_10620.
  2,5-Dioxopentanoate <=> 2-Oxoglutarate. 2,5-Dioxopentanoate + NADP+ + H2O <=> 2-Oxoglutarate + NADPH + H+ (R00264, EC 1.2.1.26, 1.2.1.3). Catalysed by aldehyde dehydrogenase (NAD+): FSB75_15310; 2,5-dioxopentanoate dehydrogenase: FSB75_01095.
  D-Glucarate <=> 2-Dehydro-3-deoxy-D-glucarate. D-Glucarate <=> 2-Dehydro-3-deoxy-D-glucarate + H2O (R08056, EC 4.2.1.40). Catalysed by glucarate dehydratase: FSB75_10620.
  3-Dehydro-L-gulonate <=> (4R,5S)-4,5,6-Trihydroxy-2,3-dioxohexanoate. 3-Dehydro-L-gulonate + NAD+ <=> (4R,5S)-4,5,6-Trihydroxy-2,3-dioxohexanoate + NADH + H+ (R02637, EC 1.1.1.130). Catalysed by 3-dehydro-L-gulonate 2-dehydrogenase: FSB75_04805.
  3-Dehydro-L-gulonate <=> (4R,5S)-4,5,6-Trihydroxy-2,3-dioxohexanoate. 3-Dehydro-L-gulonate + NADP+ <=> (4R,5S)-4,5,6-Trihydroxy-2,3-dioxohexanoate + NADPH + H+ (R02639, EC 1.1.1.130). Catalysed by 3-dehydro-L-gulonate 2-dehydrogenase: FSB75_04805.

This pathway is Ascorbate and aldarate metabolism - Flavisolibacter ginsenosidimutans.
KEGG pathway fgg00053
Class: Metabolism > Carbohydrate metabolism

## Modules complete in this genome
  UDP-GlcA/GalA biosynthesis, UDP-Glc => UDP-GlcA => UDP-GalA (M00999)
